Spermidine biosynthesis in Streptomyces pactum

Class: Amine and polyamine biosynthesis. Proteins placed by automatic annotation (unreviewed entries).

Sub-pathway: spermidine from putrescine
Step 1 of 1: spermidine synthase (EC 2.5.1.16). Genes: speE (B1H29_17470, A0A1S6JJX7)
  S-adenosyl 3-(methylsulfanyl)propylamine + putrescine = S-methyl-5'-thioadenosine + spermidine + H(+) [RHEA:12721]
